Murein Recycling in Nonomuraea pusilla DSM 43357
Subsystem of EMBL GEMs Nonomuraea pusilla DSM 43357, a genome-scale metabolic model of Nonomuraea pusilla DSM 43357. It holds 26 reactions and 23 genes.
The model file names no subsystems; reactions are grouped by the subsystem or pathway that their identifiers have in BiGG, VMH, KEGG or MetaCyc, so a group may be only a fragment of its pathway.

reaction | equation | compartment | EC | gene rule | PMID
ALAALAD: D-alanine-D-alanine dipeptidase | D-Alanyl-D-alanine + H2O → 2 D-Alanine | cytosol | 3.4.13.22 | WP_055506532.1 | -
MDDEP3pp: Murein D,D-endopeptidase (murein5px4p) (periplasm) | H2O + Two disacharide linked murein units, pentapeptide crosslinked tetrapeptide (A2pm->D-ala) (middle of chain) → Two linked disacharide pentapeptide and tetrapeptide murein units (uncrosslinked, middle of chain) | periplasm | - | WP_055505177.1 or WP_082535593.1 | -
MDDEP4pp: Murein D,D-endopeptidase (murein4px4px4p) (periplasm) | H2O + Three disacharide linked murein units (tetrapeptide crosslinked tetrapeptide (A2pm->D-ala) & tetrapeptide corsslinked tetrapeptide (A2pm->D-ala)) (middle of chain) → Three disacharide linked murein units (tetrapeptide crosslinked tetrapeptide (A2pm->D-ala), one uncrosslinked tetrapaptide) (middle of chain) | periplasm | - | WP_055505177.1 or WP_082535593.1 | -
MLTGY4pp: Murein lytic transglycosylase (murein4px4p4p) (periplasm) | Three disacharide linked murein units (tetrapeptide crosslinked tetrapeptide (A2pm->D-ala), one uncrosslinked tetrapaptide) (middle of chain) → N-Acetyl-D-glucosamine(anhydrous)N-Acetylmuramyl-tetrapeptide + Two disacharide linked murein units, tetrapeptide corsslinked tetrapeptide (A2pm->D-ala) (middle of chain) | periplasm | - | WP_091099591.1 | -
AGM4PApp: N-Acetyl-D-glucosamine(anhydrous)N-Acetylmuramyl-tetrapeptide amidase (periplasm) | N-Acetyl-D-glucosamine(anhydrous)N-Acetylmuramyl-tetrapeptide + H2O → L-alanine-D-glutamate-meso-2,6-diaminoheptanedioate-D-alanine + N-Acetyl-D-glucosamine(anhydrous)N-Acetylmuramic acid | periplasm | - | WP_091099865.1 | -
4PEPTabcpp: Tetrapeptide (LalaDgluMdapDala) transport via ABC system (periplasm) | ATP [cytosol] + H2O [cytosol] + L-alanine-D-glutamate-meso-2,6-diaminoheptanedioate-D-alanine [periplasm] → L-alanine-D-glutamate-meso-2,6-diaminoheptanedioate-D-alanine [cytosol] + ADP [cytosol] + H+ [cytosol] + Phosphate [cytosol] | several | - | (WP_055501021.1 and WP_055501024.1 and WP_055501558.1 and WP_055507635.1 and WP_091097405.1) or (WP_055501021.1 and WP_055501024.1 and WP_055507635.1 and WP_055510158.1 and WP_091097405.1) | -
4PCP: Tetrapeptide L,D-carboxypeptidase | L-alanine-D-glutamate-meso-2,6-diaminoheptanedioate-D-alanine + H2O → L-alanine-D-glutamate-meso-2,6-diaminoheptanedioate + D-Alanine | cytosol | - | WP_091102031.1 | -
UM3PL: UDP-N-acetylmuramate:L-alanyl-gamma-D-glutamyl-meso-diaminopimelate ligase | L-alanine-D-glutamate-meso-2,6-diaminoheptanedioate + ATP + UDP-N-acetylmuramate → ADP + H+ + Phosphate + UDP-N-acetylmuramoyl-L-alanyl-D-gamma-glutamyl-meso-2,6-diaminopimelate | cytosol | - | - | -
AGM4Pt2pp: GlcNAc-anhMurNAc tetrapeptide transport in via proton symport (periplasm) | N-Acetyl-D-glucosamine(anhydrous)N-Acetylmuramyl-tetrapeptide [periplasm] + H+ [periplasm] → N-Acetyl-D-glucosamine(anhydrous)N-Acetylmuramyl-tetrapeptide [cytosol] + H+ [cytosol] | several | - | - | -
AGM4PA: N-Acetyl-D-glucosamine(anhydrous)N-Acetylmuramyl-tetrapeptide amidase | N-Acetyl-D-glucosamine(anhydrous)N-Acetylmuramyl-tetrapeptide + H2O → L-alanine-D-glutamate-meso-2,6-diaminoheptanedioate-D-alanine + N-Acetyl-D-glucosamine(anhydrous)N-Acetylmuramic acid | cytosol | - | WP_055509205.1 or WP_091099865.1 | -
AGMH: N-Acetyl-D-glucosamine(anhydrous)N-Acetylmuramyl beta -1,4-N-acetylglucosaminidase | N-Acetyl-D-glucosamine(anhydrous)N-Acetylmuramic acid + H2O → N-Acetyl-D-glucosamine + 1,6-anhydrous-N-Acetylmuramate | cytosol | - | WP_091104038.1 | -
ACGAMK: N-acetylglucosamine kinase | N-Acetyl-D-glucosamine + ATP → N-Acetyl-D-glucosamine 6-phosphate + ADP + H+ | cytosol | 2.7.1.59 | - | -
ANHMK: 1,6-anhydrous-N-Acetylmuramate kinase | 1,6-anhydrous-N-Acetylmuramate + ATP + H2O → N-acetylmuramate 6-phosphate + ADP + H+ | cytosol | - | WP_055505497.1 | -
AGM4PCP: N-Acetyl-D-glucosamine(anhydrous)N-Acetylmuramyl-tetrapeptide L,D-carboxypeptidase | N-Acetyl-D-glucosamine(anhydrous)N-Acetylmuramyl-tetrapeptide + H2O → D-Alanine + N-Acetyl-D-glucosamine(anhydrous)N-Acetylmuramyl-tripeptide | cytosol | - | WP_091102031.1 | -
AGM3PA: N-Acetyl-D-glucosamine(anhydrous)N-Acetylmuramyl-tripeptide amidase | N-Acetyl-D-glucosamine(anhydrous)N-Acetylmuramyl-tripeptide + H2O → L-alanine-D-glutamate-meso-2,6-diaminoheptanedioate + N-Acetyl-D-glucosamine(anhydrous)N-Acetylmuramic acid | cytosol | - | WP_055509205.1 or WP_091099865.1 | -
AGM3PH: N-Acetyl-D-glucosamine(anhydrous)N-Acetylmuramyl-tripeptide beta -1,4-N-acetylglucosaminidase | N-Acetyl-D-glucosamine(anhydrous)N-Acetylmuramyl-tripeptide + H2O → N-Acetyl-D-glucosamine + 1,6-anhydrous-N-Acetylmuramyl-tripeptide | cytosol | - | WP_091104038.1 | -
AM3PA: Anhydrous-N-Acetylmuramyl-tripeptide amidase | 1,6-anhydrous-N-Acetylmuramyl-tripeptide + H2O → L-alanine-D-glutamate-meso-2,6-diaminoheptanedioate + 1,6-anhydrous-N-Acetylmuramate | cytosol | - | WP_055509205.1 or WP_091099865.1 | -
AGM4PH: N-Acetyl-D-glucosamine(anhydrous)N-Acetylmuramyl-tetrapeptide beta -1,4-N-acetylglucosaminidase | N-Acetyl-D-glucosamine(anhydrous)N-Acetylmuramyl-tetrapeptide + H2O → N-Acetyl-D-glucosamine + 1,6-anhydrous-N-Acetylmuramyl-tetrapeptide | cytosol | - | WP_091104038.1 | -
AM4PA: Anhydrous-N-Acetylmuramyl-tetrapeptide amidase | 1,6-anhydrous-N-Acetylmuramyl-tetrapeptide + H2O → L-alanine-D-glutamate-meso-2,6-diaminoheptanedioate-D-alanine + 1,6-anhydrous-N-Acetylmuramate | cytosol | - | WP_055509205.1 or WP_091099865.1 | -
AM4PCP: Anhydrous-N-Acetylmuramyl-tetrapeptide L,D-carboxypeptidase | 1,6-anhydrous-N-Acetylmuramyl-tetrapeptide + H2O → D-Alanine + 1,6-anhydrous-N-Acetylmuramyl-tripeptide | cytosol | - | WP_091102031.1 | -
MDDEP1pp: Murein D,D-endopeptidase (murein4px4p) (periplasm) | H2O + Two disacharide linked murein units, tetrapeptide corsslinked tetrapeptide (A2pm->D-ala) (middle of chain) → Two linked disacharide tetrapeptide murein units (uncrosslinked, middle of chain) | periplasm | - | WP_055505177.1 or WP_082535593.1 | -
MLTGY1pp: Murein lytic transglycosylase (murein4p4p) (periplasm) | Two linked disacharide tetrapeptide murein units (uncrosslinked, middle of chain) → 2 N-Acetyl-D-glucosamine(anhydrous)N-Acetylmuramyl-tetrapeptide | periplasm | - | WP_091099591.1 | -
MLDEP2pp: Murein L,D-endopeptidase (murein5px3p) (periplasm) | H2O + Two disacharide linked murein units, pentapeptide corsslinked tripeptide (A2pm->A2pm) (middle of chain) → Two linked disacharide pentapeptide and tripeptide murein units (uncrosslinked, middle of chain) | periplasm | - | WP_055503620.1 or WP_055504818.1 or WP_055505236.1 or WP_091099970.1 or WP_091102397.1 or WP_091102534.1 | -
MLTGY2pp: Murein lytic transglycosylase (murein4p3p) (periplasm) | Two linked disacharide tetrapeptide and tripeptide murein units (uncrosslinked, middle of chain) → N-Acetyl-D-glucosamine(anhydrous)N-Acetylmuramyl-tripeptide + N-Acetyl-D-glucosamine(anhydrous)N-Acetylmuramyl-tetrapeptide | periplasm | - | WP_091099591.1 | -
AGM3PApp: N-Acetyl-D-glucosamine(anhydrous)N-Acetylmuramyl-tripeptide amidase (periplasm) | N-Acetyl-D-glucosamine(anhydrous)N-Acetylmuramyl-tripeptide + H2O → L-alanine-D-glutamate-meso-2,6-diaminoheptanedioate + N-Acetyl-D-glucosamine(anhydrous)N-Acetylmuramic acid | periplasm | - | WP_091099865.1 | -
3PEPTabcpp: Tripeptide (LalaDgluMdap) transport via ABC system (periplasm) | ATP [cytosol] + H2O [cytosol] + L-alanine-D-glutamate-meso-2,6-diaminoheptanedioate [periplasm] → L-alanine-D-glutamate-meso-2,6-diaminoheptanedioate [cytosol] + ADP [cytosol] + H+ [cytosol] + Phosphate [cytosol] | several | - | (WP_055501021.1 and WP_055501024.1 and WP_055501558.1 and WP_091097405.1 and WP_091098683.1) or (WP_055501021.1 and WP_055501024.1 and WP_055501558.1 and WP_091097405.1 and WP_091099903.1) or (WP_055501021.1 and WP_055501024.1 and WP_055510158.1 and WP_091097405.1 and WP_091099903.1) | -